# RNA biosynthesis > DNA-dependent RNA polymerase (Pol) complexes > Pol IV catalytic components > subunit 1

Organism: Gossypium hirsutum
Source: MapMan bin assignment (PLAZA 5.0)

Genes assigned to this bin (3):
- Gohir.D11G020900
- Gohir.D08G196600
- Gohir.A08G178200

Identifier: 15.1.4.1
Parent bin: RNA biosynthesis > DNA-dependent RNA polymerase (Pol) complexes > Pol IV catalytic components
